Menaquinone biosynthesis in Nocardia puris

Class: Quinol/quinone metabolism. Proteins placed by automatic annotation (unreviewed entries).

Sub-pathway: menaquinol from 1,4-dihydroxy-2-naphthoate
Step 1 of 2: 1,4-dihydroxy-2-naphthoate polyprenyltransferase (EC 2.5.1.74). Genes: menA (DFR74_105164, A0A366DL08)
  an all-trans-polyprenyl diphosphate + 1,4-dihydroxy-2-naphthoate + H(+) = a 2-demethylmenaquinol + CO2 + diphosphate [RHEA:26478]
Step 2 of 2: demethylmenaquinone methyltransferase (EC 2.1.1.163). Genes: menG (DFR74_105181, A0A366DMV9)
  a 2-demethylmenaquinol + S-adenosyl-L-methionine = a menaquinol + S-adenosyl-L-homocysteine + H(+) [RHEA:42640]

Not placed at a step:
Member: o-succinylbenzoate synthase (EC 4.2.1.113). Genes: menC (DFR74_104212, A0A366DPV8)
  (1R,6R)-6-hydroxy-2-succinyl-cyclohexa-2,4-diene-1-carboxylate = 2-succinylbenzoate + H2O [RHEA:10196]
Member: 2-succinyl-5-enolpyruvyl-6-hydroxy-3-cyclohexene-1-carboxylic-acid synthase (EC 2.2.1.9). Genes: menD (DFR74_105174, A0A366DL17)
  isochorismate + 2-oxoglutarate + H(+) = 5-enolpyruvoyl-6-hydroxy-2-succinyl-cyclohex-3-ene-1-carboxylate + CO2 [RHEA:25593]
Member: 1,4-dihydroxy-2-naphthoyl-CoA synthase (EC 4.1.3.36). Genes: menB (DFR74_105171, A0A366DMV2)
  2-succinylbenzoyl-CoA + H(+) = 1,4-dihydroxy-2-naphthoyl-CoA + H2O [RHEA:26562]
